Fatty Acid Metabolism in Phenylobacterium immobile ATCC 35973 strain E
Subsystem of EMBL GEMs Phenylobacterium immobile ATCC 35973 strain E, a genome-scale metabolic model of Phenylobacterium immobile ATCC 35973 strain E. It holds 3 reactions.
The model file names no subsystems; reactions are grouped by the subsystem or pathway that their identifiers have in BiGG, VMH, KEGG or MetaCyc, so a group may be only a fragment of its pathway.

1. Palmitoyl CoA desaturase  n C160CoA   n C161CoA, EC 1.14.19.1
   H+ + NADPH + O2 + Palmitoyl-CoA (n-C16:0CoA) → 2 H2O + Hexadecenoyl-CoA (n-C16:1CoA) + NADP+  (cytosol)

2. Fatty acid oxidation (octadecanoate)
   ATP + 9 CoA + 8 FAD + 8 H2O + 8 NAD+ + Octadecanoate (n-C18:0) → 9 Acetyl-CoA + AMP + 8 FADH2 + 8 H+ + 8 NADH + Diphosphate  (cytosol)

3. FAS200
   3 H+ + Malonyl-CoA + 2 NADPH + Octadecanoate (n-C18:0) → CO2 + CoA + H2O + 2 NADP+ + Arachidic acid  (cytosol)